Organism: Kyrpidia spormannii. Proteins placed by automatic annotation (unreviewed entries).

Sub-pathway: L-homocysteine from S-adenosyl-L-homocysteine
Step 1 of 1: adenosylhomocysteinase (EC 3.13.2.1). Genes: ahcY (CVV65_01110, A0A2K8N2I0)
  S-adenosyl-L-homocysteine + H2O = L-homocysteine + adenosine [RHEA:21708]

Pathway: L-homocysteine biosynthesis (amino-acid biosynthesis) in Kyrpidia spormannii.
